Photosynthesis > CAM/C4 photosynthesis > NAD-dependent malate dehydrogenase
Physcomitrium patens, MapMan bin assignment (MapMan store resource 542)

Identifier: 1.4.2
Parent bin: Photosynthesis > CAM/C4 photosynthesis

Genes assigned to this bin (1):
- pp3c21_10840v3.1
